stachyose biosynthesis

Organism: Rosa multiflora
Source: RmultifloraCyc enzyme list, placed on PMN pathways by enzyme name (computationally predicted pathway/genome database)

Identifier: PWY-5337
Synonyms: raffinose biosynthesis
Pathway class: Oligosaccharide Biosynthesis
Evidence in the reference record: experimental
References: PMID 10334866, 11115877, 11846875, 15474032

Summary (from the reference record of this pathway):
General Information: Stachyose and raffinose are two members of the so-called 'raffinose series' of sucrosyl oligosaccharides (also known as raffinose family oligosaccharides, RFOs). Sucrosyl oligosaccharides represent a large portion of primary oligosaccharides in plants (defined as oligosaccharides synthesized by the action of a glycosyl transferase that mediates the transfer of a glycopyranosyl residue to either the glucopyranosyl or fructofuranosyl moiety of sucrose. They are differentiated from secondary oligosaccharides which are generated by the hydrolysis of higher oligosaccharides, polysaccharides or heterosides. For review, see ). Members of the raffinose series occur at least in traces in each plant family; it is one of the most widespread sucrosyl oligosaccharide series in flowering plants and might even be ubiquitous (see for review). This series comprises raffinose, stachyose, verbascose,ajugose (see also ajugose biosynthesis I (galactinol-dependent)) as well as several other compounds with a higher degree of polymerization (DP; the highest is a nonasaccharide; none of these higher-DP oligosaccharides in the series have not yet been named). The sugars of this series consist of α1,6-linked chains of D-galactose attached to the 6-glucosyl position of sucrose. They are synthesized in leaves, roots and tubers. Raffinose is usually found in all parts of the plants including seeds, unless another sucrosyl oligosaccharide series prevails. Stachyose is often the main oligosaccharide in storage organs although variations occur between species. Functionally, these soluble carbohydrates are used for carbon transport and storage by the plant, although they have also been reported as possibly acting as protective agents during maturation of drying seeds and during cold stress [PMID 12223781, 11115899]. Sugars of this series have long been considered as undesirable non-digestible factors that promote flatulence. Recently, however, it has been suggested that they might have beneficial effects on the gut microflora. Moreover, they have been suggested for non-food applications (organ preservation) [PMID 11308150]. Enzymes of the pathway: The first step of the biosynthesis starts with the formation of the unusual galactosyl donor galactinol. The enzyme allowing the formation of this compound is galactinol synthase, which catalyzes the transfer of a galactosyl residue from UDP-galactose onto myo-inositol [UDP-galactose:myo-inositol (1-α-D) galactosyltransferase]. Several enzymes with this activity have been characterized and purified. The only known function of galactinol is in the biosynthesis of RFOs; it has therefore been postulated that galactinol synthase might be the committed and regulatory step for the synthesis of these compounds. The following step consists in the transfer of galactosyl units from galactinol to sucrose to form raffinose, the first RFO of the series. The enzyme catalyzing this reaction is known as raffinose synthase (galactinol:sucrose 6-galactosyltransferase). Stachyose is formed by the additional incorporation of a galactosyl unit to raffinose by a stachyose synthase (galactinol:raffinose 6-galactosyltransferase).

Reaction steps:
1. UDP-α-D-galactose + myo-inositol => H+ + galactinol + UDP (EC 2.4.1.123; 2.4.1.123-RXN)
   no enzyme is linked to this step in the database
2. galactinol + sucrose => myo-inositol + raffinose (EC 2.4.1.82; 2.4.1.82-RXN)
   enzyme: raffinose synthase, encoded by RMU_SC0021936.1_G000002, RMU_SC0002040.1_G000062, RMU_CO8093432.1_G000001, RMU_CO8314355.1_G000001, RMU_SC0011236.1_G000005, RMU_SSC0000243.1_G000010, RMU_SSC0000421.1_G000033, RMU_CO8465603.1_G000001
3. galactinol + raffinose => myo-inositol + stachyose (EC 2.4.1.67; 2.4.1.67-RXN)
   no enzyme is linked to this step in the database

Genes (8): RMU_SC0021936.1_G000002, RMU_SC0002040.1_G000062, RMU_CO8093432.1_G000001, RMU_CO8314355.1_G000001, RMU_SC0011236.1_G000005, RMU_SSC0000243.1_G000010, RMU_SSC0000421.1_G000033, RMU_CO8465603.1_G000001
